Organism: Durio zibethinus
Source: MapMan bin assignment (PLAZA 5.0)

Genes assigned to this bin (2):
- Duzib114G0557
- Duzib128G0995

MapMan bin: Lipid metabolism > sphingolipid biosynthesis > glycosylinositol phosphorylceramide (GIPC) biosynthesis > GIPC N-acetylglucosamine transferase (GINT1)
Identifier: 5.4.14.4
Parent bin: Lipid metabolism > sphingolipid biosynthesis > glycosylinositol phosphorylceramide (GIPC) biosynthesis
